Phytoene biosynthesis in Parasitella parasitica

Class: Carotenoid biosynthesis. Proteins placed by automatic annotation (unreviewed entries).

Sub-pathway: all-trans-phytoene from geranylgeranyl diphosphate
Step 1 of 1: 15-cis-phytoene synthase (EC 2.5.1.32); lycopene beta-cyclase (EC 5.5.1.19). Genes: PARPA_10010.1 scaffold 39144 (A0A0B7NB96)
  2 (2E,6E,10E)-geranylgeranyl diphosphate = 15-cis-phytoene + 2 diphosphate [RHEA:34475]
  gamma-carotene = all-trans-beta-carotene [RHEA:32239]
  all-trans-lycopene = gamma-carotene [RHEA:32219]
